L-tyrosine biosynthesis III

Organism: Oryza meridionalis
Source: OmeridionalisCyc enzyme list, placed on PMN pathways by enzyme name (computationally predicted pathway/genome database)

Identifier: PWY-6120
Pathway class: L-tyrosine Biosynthesis
Expected taxonomic range: Embryophyta; Fungi; Bacteria
References: PMID 12354106, 4206476, 4379953, 15171683, 2590341

Summary (from the reference record of this pathway):
General Background The three aromatic amino acids, L-tryptophan, L-tyrosine, and L-phenylalanine, derived from the common precursor chorismate, are constituents of proteins, and precursors of many plant secondary metabolites. Two steps are required for conversion of prephenate to L-tyrosine: a dehydrogenation/decarboxylation and a transamination. Two possible routes for this conversion are known. In the route described in tyrosine biosynthesis I the decarboxylation occurs first, resulting in the intermediate 4-hydroxyphenylpyruvate, followed by a transamination to L-tyrosine. In the second route, described here, transamination occurs first, resulting in formation of L-arogenate, which is subsequently decarboxylated to L-tyrosine. While the first route has been confirmed in many microorganisms, including E.coli and yeast, some other bacteria, including cyanobacteria, as well as many plants, employ the arogenate route [PMID 4206476, 3298985]. The two routes have been reported to co-exist in many microorganisms. In addition, the 4-hydroxyphenylpyruvate route cannot be completely ruled out for plants based on these facts: 1) early studies detected prephenate dehydrogenase activity in mung bean shoots [PMID 4379953]. 2) the Arabidopsis arogenate dehydrogenase TyrAAT2 presents a weak prephenate dehydrogenase activity [PMID 12354106], even though the high Km for prephenate and low specific activity of prephenate dehydrogenase reaction indicates the reaction is unlikely physiologically significant. Two types of arogenate dehydrogenase are known, that utilze either NADP+ or NAD+. These two types are described by the pathways tyrosine biosynthesis II and tyrosine biosynthesis III, respectively. About This Pathway The two key reactions in this pathway are catalyzed by the enzymes prephenate aminotransferase and arogenate dehydrogenase, respectively. Arogenate is the branch-point and the immediate precursor for the synthesis of both tyrosine and phenylalanine. Arogenate dehydrogenase is the key enzyme channeling arogenate towards tyrosine synthesis. Its activity is strongly feedback inhibited by tyrosine. The Arabidopsis arogenate dehydrogenase [PMID 12354106], as well as the enzyme from the cyanobacterium Synechocystis sp. PCC 6803 [PMID 15171683], are strictly NADP-dependent (see tyrosine biosynthesis II). The enzymes from maize and the actinobacterium Actinoplanes missouriensis [PMID 2590341] are strictly NAD-dependent.

Reactions in order:
1. chorismate => prephenate (EC 5.4.99.5; CHORISMATEMUT-RXN)
   enzyme: chorismate mutase, encoded by OMERI01G15730, OMERI08G13450, OMERI01G29040, OMERI02G07030
2. prephenate + L-aspartate <=> L-arogenate + oxaloacetate (EC 2.6.1.78; PREPHENATE-ASP-TRANSAMINE-RXN)
   no enzyme is linked to this step in the database
3. prephenate + L-glutamate <=> L-arogenate + 2-oxoglutarate (EC 2.6.1.79; PREPHENATE-TRANSAMINE-RXN)
   no enzyme is linked to this step in the database
   follows step 1
4. L-arogenate + NAD+ => L-tyrosine + CO2 + NADH (EC 1.3.1.43; CYCLOHEXADIENYL-DEHYDROGENASE-RXN)
   enzyme: arogenate dehydrogenase, encoded by OMERI06G18380, OMERI06G27110
   follows step 2

Genes (6): OMERI01G15730, OMERI08G13450, OMERI01G29040, OMERI02G07030, OMERI06G18380, OMERI06G27110
